One subsystem of EMBL GEMs Ensifer adhaerens Casida A, a genome-scale metabolic model of Ensifer adhaerens Casida A: 3 reactions and 6 genes.
The model file names no subsystems; reactions are grouped by the subsystem or pathway that their identifiers have in BiGG, VMH, KEGG or MetaCyc, so a group may be only a fragment of its pathway.

reaction | equation | compartment | EC | gene rule | PMID
Glycolate oxidase | Glycolate + O2 -> Glyoxylate + Hydrogen peroxide | cytosol | 1.1.3.15 | FA04_RS02030 [WP_034800933_1] and glcE [WP_034800935_1] and glcF [WP_034800940_1] | -
Glyoxylate oxidase | Glyoxylate + H2O + NAD+ -> 2 H+ + NADH + Oxalate | cytosol | - | adh [WP_034788758_1] or FA04_RS17530 [WP_034803039_1] | -
Glycine oxidase | Glycine + H2O + O2 -> Glyoxylate + Hydrogen peroxide + Ammonium | cytosol | 1.4.3.19, 1.4.3.3 | FA04_RS30245 [WP_034799965_1] | -

Subsystem: Glyoxylate and dicarboxylate metabolism